Phytohormone action > auxin > biosynthesis > indole-3-pyruvic acid (IPyA) pathway > flavin-dependent monooxygenase (YUCCA)
Lotus japonicus, MapMan bin assignment (MapMan store resource 543)

Identifier: 11.2.1.1.2
Parent bin: Phytohormone action > auxin > biosynthesis > indole-3-pyruvic acid (IPyA) pathway

Genes assigned to this bin (14):
- lotjagi1g1v0271600
- lotjagi1g1v0318500
- lotjagi1g1v0399200
- lotjagi1g1v0701500
- lotjagi1g1v0744800
- lotjagi1g1v0745100
- lotjagi1g1v0745200
- lotjagi2g1v0216000
- lotjagi4g1v0449600
- lotjagi5g1v0062400
- lotjagi5g1v0151000
- lotjagi6g1v0006900
- lotjagi6g1v0011200
- lotjagi6g1v0044500
